Glyoxylate cycle in Zavarzinia compransoris

Class: Carbohydrate metabolism. Proteins placed by automatic annotation (unreviewed entries).

Sub-pathway: (S)-malate from isocitrate
Step 2 of 2: malate synthase (EC 2.3.3.9). Genes: glcB (DKG75_19970, A0A317DU97), glcB (DKG75_14255, A0A317E0K0)
  glyoxylate + acetyl-CoA + H2O = (S)-malate + CoA + H(+) [RHEA:18181]
